4-aminobutanoate degradation in Caulochytrium protostelioides

Class: Amino-acid degradation. Proteins placed by automatic annotation (unreviewed entries).

Member: succinate-semialdehyde dehydrogenase (NAD(+)) (EC 1.2.1.24); succinate-semialdehyde dehydrogenase [NAD(P)(+)] (EC 1.2.1.16); succinate-semialdehyde dehydrogenase (NADP(+)) (EC 1.2.1.79). Genes: CXG81DRAFT_18498 (A0A4P9X9I1)
  succinate semialdehyde + NAD(+) + H2O = succinate + NADH + 2 H(+) [RHEA:13217]
  succinate semialdehyde + NADP(+) + H2O = succinate + NADPH + 2 H(+) [RHEA:13213]
